# Borrelia miyamotoi Y15T1

Carbohydrate-active enzymes of this genome, by CAZy family (locus or protein name [GenBank protein]).
Taxonomy ID: 47466
Lineage: cellular organisms; Bacteria; Pseudomonadati; Spirochaetota; Spirochaetia; Spirochaetales; Borreliaceae; Borrelia
Glycoside Hydrolases (GH) in 6 proteins; GlycosylTransferases (GT) in 5 proteins; Carbohydrate Esterases (CE) in 1 proteins; Carbohydrate-Binding Modules (CBM) in 3 proteins

GH3
  BmHoB_00634 (Nagz_2) [BCR20393.1]
  BmHoB_00001 (Nagz_1) [BCR19786.1]
GH23
  BmHoB_00270 [BCR20049.1]
GH63
  BmHoB_00384 [BCR20163.1]
GH77
  BmHoB_00170 (MalQ) [BCR19953.1]
GHnc
  BmHoB_00542 [BCR20310.1]
GT4
  BmHoB_00468 [BCR20240.1]
GT28
  BmHoB_00789 (MurG) [BCR20539.1]
GT51
  BmHoB_00752 (MrcA) [BCR20505.1]
GT119
  BmHoB_00739 (RodA) [BCR20492.1]
  BmHoB_00313 (Ftsw_1) [BCR20092.1]
CE9
  BmHoB_00157 (NagA) [BCR19940.1]
CBM50
  BmHoB_00784 [BCR20534.1]
CBM50+CBM50
  BmHoB_00273 [BCR20052.1]
CBM50+CBM50+CBM50+CBM50+CBM50
  BmHoB_00640 [BCR20398.1]